# Lipid metabolism > fatty acid metabolism > citrate shuttle > mitochondrial dicarboxylate transporter

Organism: Beta vulgaris subsp. vulgaris
Source: MapMan bin assignment (MapMan store resource 534)

Genes assigned to this bin (2):
- bv3_068440_nthw
- bv4_070960_ziqp

Identifier: 5.1.1.1
Parent bin: Lipid metabolism > fatty acid metabolism > citrate shuttle
